L-threonine biosynthesis in Nostocoides jenkinsii Ben 74

Class: Amino-acid biosynthesis. Proteins placed by automatic annotation (unreviewed entries).

Sub-pathway: L-threonine from L-aspartate
Step 1 of 5: aspartate kinase (EC 2.7.2.4). Genes: ask (BN13_610029, A0A077MFW9)
  L-aspartate + ATP = 4-phospho-L-aspartate + ADP [RHEA:23776]
Step 2 of 5: aspartate-semialdehyde dehydrogenase (EC 1.2.1.11). Genes: asd (BN13_420038, A0A077MAC0)
  L-aspartate 4-semialdehyde + phosphate + NADP(+) = 4-phospho-L-aspartate + NADPH + H(+) [RHEA:24284]
Step 3 of 5: homoserine dehydrogenase (EC 1.1.1.3). Genes: hom (BN13_970008, A0A077MEC0)
  L-homoserine + NAD(+) = L-aspartate 4-semialdehyde + NADH + H(+) [RHEA:15757]
  L-homoserine + NADP(+) = L-aspartate 4-semialdehyde + NADPH + H(+) [RHEA:15761]
Step 4 of 5: homoserine kinase (EC 2.7.1.39). Genes: thrB (BN13_970010, A0A077MCM1)
  L-homoserine + ATP = O-phospho-L-homoserine + ADP + H(+) [RHEA:13985]
Step 5 of 5: threonine synthase (EC 4.2.3.1). Genes: thrC (BN13_970009, A0A077MFV4)
  O-phospho-L-homoserine + H2O = L-threonine + phosphate [RHEA:10840]
